RNA processing > RNA surveillance > mRNA deadenylation-dependent decay > exoribonuclease (SOV)
Aquilegia oxysepala, MapMan bin assignment (PLAZA 5.0)

Identifier: 16.4.2.7
Parent bin: RNA processing > RNA surveillance > mRNA deadenylation-dependent decay

Genes assigned to this bin (1):
- Aqoxy5G01889
